triacylglycerol degradation

Organism: Zea mays Tzi8
Source: MaizeGDB_E2P2_Tzi8 E2P2 pathway table (computationally predicted pathway/genome database)

Identifier: LIPAS-PWY
Synonyms: triacylglyceride degradation; triacylglycerol hydrolysis; lipolysis
Pathway class: Fatty Acid and Lipid Degradation
Linked pathways: a 1-monoglyceride -> monoacylglycerol metabolism; a triglyceride -> diacylglycerol and triacylglycerol biosynthesis
Evidence in the reference record: computational

Summary (from the reference record of this pathway):
Triacylglycerol (TAG) degradation is critical to many plants for which lipids rather than carbohydrates are the major seed storage reserves. The breakdown of the seed storage lipid provides carbon skeletons and energy that can drive postgerminative plant growth before the plant root system and photosynthetic capacity are fully established. TAG degradation occurs in the seed oil body where TAG is deposited and stored. The liberated free fatty acids are transported to glyoxysomes where they are converted to acetyl-CoAs via the beta oxidation pathway (fatty acid β-oxidation II (peroxisome)). The acetyl-CoAs are eventually converted to carbohydrates via glyoxylate cycle (superpathway of glyoxylate cycle and fatty acid degradation). It is generally thought that the hydrolytic attack of TAG primarily occurs at the sn-1 or sn-3 positions but not the sn-2 position. Sn-2 monoacylglycerols are naturally racemized to sn-1 monoacylglycerols to be completely hydrolyzed by monoacylglycerol lipases (pg255 in). Despite the importance of the pathway for plants, there is still not much known about the plant enzymes and genes of the pathway, especially di- and mono-acylglycerol lipases. To date, only an Arabidopsis triacylglycerol lipase has been biochemically and genetically proven to play a role in the breakdown of seed storage TAG during seed germination.

Reactions in order:
1. a triacyl-sn-glycerol + H2O => a 1,2-diacyl-sn-glycerol + a fatty acid + H+ (EC 3.1.1.34, 3.1.1.3; TRIACYLGLYCEROL-LIPASE-RXN)
   no enzyme is linked to this step in the database
2. a 1,2-diacyl-sn-glycerol + H2O => a 2-acylglycerol + a fatty acid + H+ (EC 3.1.1.116, 3.1.1.79, 3.1.1.34; RXN-1602)
   no enzyme is linked to this step in the database
3. a 2-acylglycerol + H2O => glycerol + a fatty acid + H+ (EC 3.1.1.23, 3.1.1.79; RXN-7952)
   enzyme: acylglycerol lipase, encoded by Zm00042ab018000, Zm00042ab028530, Zm00042ab056900, Zm00042ab111890, Zm00042ab123400, Zm00042ab135540, Zm00042ab160250, Zm00042ab163560, Zm00042ab225420, Zm00042ab278380, Zm00042ab326870, Zm00042ab342500, Zm00042ab372500, Zm00042ab403580, Zm00042ab413000, Zm00042ab426790

Genes (16): Zm00042ab018000, Zm00042ab028530, Zm00042ab056900, Zm00042ab111890, Zm00042ab123400, Zm00042ab135540, Zm00042ab160250, Zm00042ab163560, Zm00042ab225420, Zm00042ab278380, Zm00042ab326870, Zm00042ab342500, Zm00042ab372500, Zm00042ab403580, Zm00042ab413000, Zm00042ab426790
